Biotin biosynthesis in Acetobacter vaccinii

Class: Cofactor biosynthesis. Proteins placed by automatic annotation (unreviewed entries).

Sub-pathway: 7,8-diaminononanoate from 8-amino-7-oxononanoate (SAM route)
Step 1 of 1: adenosylmethionine--8-amino-7-oxononanoate transaminase (EC 2.6.1.62). Genes: bioA (FLP30_12385, A0A5C1YPX7)
  (8S)-8-amino-7-oxononanoate + S-adenosyl-L-methionine = S-adenosyl-4-methylsulfanyl-2-oxobutanoate + (7R,8S)-7,8-diammoniononanoate [RHEA:16861]

Sub-pathway: biotin from 7,8-diaminononanoate
Step 1 of 2: dethiobiotin synthase (EC 6.3.3.3). Genes: bioD (FLP30_12370, A0A5C1YRJ9)
  (7R,8S)-7,8-diammoniononanoate + CO2 + ATP = (4R,5S)-dethiobiotin + ADP + phosphate + 3 H(+) [RHEA:15805]
Step 2 of 2: biotin synthase (EC 2.8.1.6). Genes: bioB (FLP30_12065, A0A5C1YRY6)
  (4R,5S)-dethiobiotin + (sulfur carrier)-SH + 2 reduced [2Fe-2S]-[ferredoxin] + 2 S-adenosyl-L-methionine = (sulfur carrier)-H + biotin + 2 5'-deoxyadenosine + 2 L-methionine + 2 oxidized [2Fe-2S]-[ferredoxin] [RHEA:22060]
